Psychrobacter_glaciei_S31_bc26_testmultiplegenomes (TheMEMOLab/SalmonMicrobialGenomeAtlas_SMGA): Glycerophospholipid metabolism
Organism: Psychrobacter glaciei
5 reactions and 4 genes.
The model file names no subsystems; reactions are grouped by the subsystem or pathway that their identifiers have in BiGG, VMH, KEGG or MetaCyc, so a group may be only a fragment of its pathway.

- H2O + Sn-Glycero-3-phosphocholine -> H+ + Glycerol 3-phosphate + Choline in the cytosol. sn Glycero 3 phosphocholine glycerophosphohydrolase (EC 3.1.4.2, 3.1.4.46), encoded by Psychrobacter_glaciei_S31_bc26__testmultiplegenomes.RAST.CDS.1743 or Psychrobacter_glaciei_S31_bc26__testmultiplegenomes.RAST.CDS.1611.
- NAD+ + Glycerol 3-phosphate <-> H+ + NADH + Dihydroxyacetone phosphate in the cytosol. sn Glycerol 3 phosphate NAD plus 2 oxidoreductase (EC 1.1.1.8, 1.1.1.94), encoded by Psychrobacter_glaciei_S31_bc26__testmultiplegenomes.RAST.CDS.1102.
- NADP+ + Glycerol 3-phosphate <-> H+ + NADPH + Dihydroxyacetone phosphate in the cytosol. sn Glycerol 3 phosphate NADP plus 2 oxidoreductase (EC 1.1.1.94), encoded by Psychrobacter_glaciei_S31_bc26__testmultiplegenomes.RAST.CDS.1102.
- H+ + FAD + Glycerol 3-phosphate <-> FADH2 + Dihydroxyacetone phosphate in the cytosol. sn Glycerol 3 phosphate acceptor 2 oxidoreductase (EC 1.1.5.3, 1.1.99.5), encoded by Psychrobacter_glaciei_S31_bc26__testmultiplegenomes.RAST.CDS.2722.
- H2O + Sn-Glycero-3-phosphoethanolamine -> H+ + Glycerol 3-phosphate + Ethanolamine in the cytosol. sn Glycero 3 phosphoethanolamine glycerophosphohydrolase (EC 3.1.4.2, 3.1.4.46), encoded by Psychrobacter_glaciei_S31_bc26__testmultiplegenomes.RAST.CDS.1611 or Psychrobacter_glaciei_S31_bc26__testmultiplegenomes.RAST.CDS.1743.